Tetrahydrofolate interconversion in Adhaeribacter rhizoryzae

Class: One-carbon metabolism. Proteins placed by automatic annotation (unreviewed entries).

Member: glycine hydroxymethyltransferase (EC 2.1.2.1). Genes: glyA (F0145_11730, A0A5M6DG56)
  (6R)-5,10-methylene-5,6,7,8-tetrahydrofolate + glycine + H2O = (6S)-5,6,7,8-tetrahydrofolate + L-serine [RHEA:15481]
Member: methylenetetrahydrofolate reductase (NADH) (EC 1.5.1.54); methylenetetrahydrofolate reductase [NAD(P)H] (EC 1.5.1.20). Genes: metF (F0145_23900, A0A5M6CXK4)
  (6S)-5-methyl-5,6,7,8-tetrahydrofolate + NAD(+) = (6R)-5,10-methylene-5,6,7,8-tetrahydrofolate + NADH + H(+) [RHEA:19821]
Member: methylenetetrahydrofolate dehydrogenase (NADP(+)) (EC 1.5.1.5); methenyltetrahydrofolate cyclohydrolase (EC 3.5.4.9). Genes: folD (F0145_16465, A0A5M6D7K9)
  (6R)-5,10-methylene-5,6,7,8-tetrahydrofolate + NADP(+) = (6R)-5,10-methenyltetrahydrofolate + NADPH [RHEA:22812]
  (6R)-5,10-methenyltetrahydrofolate + H2O = (6R)-10-formyltetrahydrofolate + H(+) [RHEA:23700]
